alpha-Linolenic acid metabolism - Pectobacterium odoriferum
KEGG pathway pcv00592
Organism: Pectobacterium odoriferum (Prokaryotes > Bacteria > Enterobacteria > Pectobacterium)
Projected from a reference pathway through KEGG orthologs, so not all of it need apply to this organism.
Class: Metabolism > Lipid metabolism

[Reactions]
- 3-Oxo-OPC8-CoA => OPC6-CoA. OPC6-CoA + Acetyl-CoA <=> CoA + 3-Oxo-OPC8-CoA (R07891, EC 2.3.1.16). Catalysed by acetyl-CoA acyltransferase: fadA (BCS7_00835), BCS7_14400.
- 3-Oxo-OPC6-CoA => OPC4-CoA. OPC4-CoA + Acetyl-CoA <=> CoA + 3-Oxo-OPC6-CoA (R07895, EC 2.3.1.16). Catalysed by acetyl-CoA acyltransferase: fadA, BCS7_14400.
- 3-Oxo-OPC4-CoA => (+)-7-Isojasmonic acid CoA. (+)-7-Isojasmonic acid CoA + Acetyl-CoA <=> CoA + 3-Oxo-OPC4-CoA (R07899, EC 2.3.1.16). Catalysed by acetyl-CoA acyltransferase: fadA, BCS7_14400.

[Other genes on the map]
- BCS7_19815: phospholipase
